MapMan bin: Protein homeostasis > autophagy > phagophore expansion > membrane shuttling > ATG9-2-18 membrane-recruiting complex > component ATG9
Species: Aquilegia oxysepala
Database: MapMan bin assignment (PLAZA 5.0)
Identifier: 19.3.3.5.1.1
Parent bin: Protein homeostasis > autophagy > phagophore expansion > membrane shuttling > ATG9-2-18 membrane-recruiting complex

Genes assigned to this bin (1):
- Aqoxy1G00848
